Thiamine diphosphate biosynthesis in Haloarcula quadrata

Class: Cofactor biosynthesis. Proteins placed by automatic annotation (unreviewed entries).

Sub-pathway: thiamine phosphate from 4-amino-2-methyl-5-diphosphomethylpyrimidine and 4-methyl-5-(2-phosphoethyl)-thiazole
Step 1 of 1: thiamine phosphate synthase (EC 2.5.1.3). Genes: thiE (BDK61_0978, A0A495R3K6)
  2-(2-carboxy-4-methylthiazol-5-yl)ethyl phosphate + 4-amino-2-methyl-5-(diphosphooxymethyl)pyrimidine + 2 H(+) = thiamine phosphate + CO2 + diphosphate [RHEA:47848]
  4-methyl-5-(2-phosphooxyethyl)-thiazole + 4-amino-2-methyl-5-(diphosphooxymethyl)pyrimidine + H(+) = thiamine phosphate + diphosphate [RHEA:22328]
  2-[(2R,5Z)-2-carboxy-4-methylthiazol-5(2H)-ylidene]ethyl phosphate + 4-amino-2-methyl-5-(diphosphooxymethyl)pyrimidine + 2 H(+) = thiamine phosphate + CO2 + diphosphate [RHEA:47844]

Sub-pathway: thiamine diphosphate from thiamine phosphate
Step 1 of 1: thiamine-phosphate kinase (EC 2.7.4.16). Genes: thiL (BDK61_3565, A0A495RAU2)
  thiamine phosphate + ATP = thiamine diphosphate + ADP [RHEA:15913]

Not placed at a step:
Member: tRNA uracil 4-sulfurtransferase (EC 2.8.1.4). Genes: thiI (BDK61_2245, A0A495R6J5)
  [ThiI sulfur-carrier protein]-S-sulfanyl-L-cysteine + a uridine in tRNA + 2 reduced [2Fe-2S]-[ferredoxin] + ATP + H(+) = [ThiI sulfur-carrier protein]-L-cysteine + a 4-thiouridine in tRNA + 2 oxidized [2Fe-2S]-[ferredoxin] + AMP + diphosphate [RHEA:24176]
  [ThiS sulfur-carrier protein]-C-terminal Gly-Gly-AMP + S-sulfanyl-L-cysteinyl-[cysteine desulfurase] + AH2 = [ThiS sulfur-carrier protein]-C-terminal-Gly-aminoethanethioate + L-cysteinyl-[cysteine desulfurase] + A + AMP + 2 H(+) [RHEA:43340]
Member: phosphomethylpyrimidine synthase (EC 4.1.99.17). Genes: thiC (BDK61_2199, A0A495R6E3)
  5-amino-1-(5-phospho-beta-D-ribosyl)imidazole + S-adenosyl-L-methionine = 4-amino-2-methyl-5-(phosphooxymethyl)pyrimidine + CO + 5'-deoxyadenosine + formate + L-methionine + 3 H(+) [RHEA:24840]
Member: sulfide-dependent adenosine diphosphate thiazole synthase (EC 2.4.2.59). Genes: thi4 (BDK61_2918, A0A495R8D0)
  hydrogen sulfide + glycine + NAD(+) = ADP-5-ethyl-4-methylthiazole-2-carboxylate + nicotinamide + 3 H2O + H(+) [RHEA:55704]
